NAD metabolism in Collinsella aerofaciens ERR1022282
Subsystem of AGORA2 Collinsella aerofaciens ERR1022282, a genome-scale metabolic model of Collinsella aerofaciens ERR1022282, version 2.01. It holds 14 reactions and 9 genes.

1. L-aspartate oxidase, EC 1.4.3.16
   L-aspartate + Water + O2 → Hydrogen peroxide + Ammonium + Oxaloacetate  (cytosol)
   Genes: ERR1022282.contigs.RAST.CDS.1526

2. L-aspartate oxidase, EC 1.4.3.16
   L-aspartate + Fumarate → proton + Iminoaspartate + Succinate  (cytosol)

3. quinolinate synthase, EC 4.1.99.-
   Dihydroxyacetone phosphate + Iminoaspartate → 2 Water + hydrogenphosphate + quinolinate(2-)  (cytosol)
   Genes: ERR1022282.contigs.RAST.CDS.1527

4. Nicotinate-Nucleotide Diphosphorylase (Carboxylating), EC 2.4.2.19
   2 proton + 5-Phospho-alpha-D-ribose 1-diphosphate + quinolinate(2-) → Carbon dioxide + Nicotinate D-ribonucleotide + Diphosphate  (cytosol)
   Genes: ERR1022282.contigs.RAST.CDS.1525

5. Nicotinate-Nucleotide Adenylyltransferase, EC 2.7.7.1, 2.7.7.18
   ATP + proton + Nicotinate D-ribonucleotide → Deamino-NAD+ + Diphosphate  (cytosol)
   Genes: ERR1022282.contigs.RAST.CDS.1739

6. NAD synthase (nh3), EC 6.3.1.5, 6.3.5.1
   ATP + Deamino-NAD+ + Ammonium → AMP + proton + Nicotinamide adenine dinucleotide + Diphosphate  (cytosol)
   Genes: ERR1022282.contigs.RAST.CDS.253

7. NAD Synthase (Glutamine-Hydrolysing), EC 6.3.5.1
   ATP + Deamino-NAD+ + L-glutamine + Water → AMP + L-glutamate + proton + Nicotinamide adenine dinucleotide + Diphosphate  (cytosol)
   Genes: ERR1022282.contigs.RAST.CDS.253

8. Nicotinate-nucleotide dimethylbenzimidazole phosphoribosyltransferase, EC 2.4.2.21
   5,6-Dimethylbenzimidazole + Nicotinate D-ribonucleotide → N1-(5-Phospho-alpha-D-ribosyl)-5,6-dimethylbenzimidazole + proton + Nicotinate  (cytosol)
   Genes: ERR1022282.contigs.RAST.CDS.1040

9. NAPRTase, EC 2.4.2.11
   proton + Nicotinate + 5-Phospho-alpha-D-ribose 1-diphosphate → Nicotinate D-ribonucleotide + Diphosphate  (cytosol)
   Genes: ERR1022282.contigs.RAST.CDS.1215

10. nucleotide phosphatase, EC 2.4.2.1
   proton + Nicotinate + alpha-D-Ribose 1-phosphate ⇌ Nicotinate D-ribonucleoside + hydrogenphosphate  (cytosol)
   Genes: ERR1022282.contigs.RAST.CDS.989

11. L-aspartate oxidase, EC 1.4.3.16
   L-aspartate + O2 → Hydrogen peroxide + proton + Iminoaspartate  (cytosol)
   Genes: ERR1022282.contigs.RAST.CDS.1526

12. NAD Kinase, EC 2.7.1.23
   ATP + Nicotinamide adenine dinucleotide → ADP + proton + Nicotinamide adenine dinucleotide phosphate  (cytosol)
   Genes: ERR1022282.contigs.RAST.CDS.1016

13. NAD kinase (dTTP), EC 2.7.1.23
   dTTP + Nicotinamide adenine dinucleotide → dTDP + proton + Nicotinamide adenine dinucleotide phosphate  (cytosol)
   Genes: ERR1022282.contigs.RAST.CDS.1016

14. Purine-Nucleoside Phosphorylase, EC 2.4.2.-, 2.4.2.1
   hydrogenphosphate + N-Ribosylnicotinamide ⇌ proton + Nicotinamide + alpha-D-Ribose 1-phosphate  (cytosol)
   Genes: ERR1022282.contigs.RAST.CDS.989